Fatty acid activation (cytosolic) in Homo sapiens
Subsystem of HepG2 (ecModels, cell_lines), a genome-scale metabolic model of Homo sapiens. It holds 67 reactions and 10 genes.

1. Carboxylic Acid:Coa Ligase (AMP-Forming), EC 6.2.1.2
   AMP + butyryl-CoA + PPi <-> ATP + butyrate + CoA  (cytosol)
   Genes: ACSM3 or ACSM2B or ACSM2A

2. Butyrate Coenzyme A Ligase, EC 6.2.1.2
   AMP + pentanoyl-CoA + PPi <-> ATP + CoA + valeric acid  (cytosol)
   Genes: ACSM3 or ACSM2B or ACSM2A

3. Butyrate Coenzyme A Ligase, EC 6.2.1.2
   AMP + hexanoyl-CoA + PPi <-> ATP + CoA + hexanoic acid  (cytosol)
   Genes: ACSM3 or ACSM2B or ACSM2A

4. Butyrate Coenzyme A Ligase, EC 6.2.1.2
   AMP + heptanoyl-CoA + PPi <-> ATP + CoA + heptylic acid  (cytosol)
   Genes: ACSM3 or ACSM2B or ACSM2A

5. HMR_0174, EC 6.2.1.2
   AMP + octanoyl-CoA + PPi <-> ATP + CoA + octanoic acid  (cytosol)
   Genes: ACSM3 or ACSM2B or ACSM2A

6. Butyrate Coenzyme A Ligase, EC 6.2.1.2
   AMP + nonanoyl-CoA + PPi <-> ATP + CoA + nonanoic acid  (cytosol)
   Genes: ACSM3 or ACSM2B or ACSM2A

7. Butyrate Coenzyme A Ligase, EC 6.2.1.2
   AMP + decanoyl-CoA + PPi <-> ATP + CoA + decanoic acid  (cytosol)
   Genes: ACSM3 or ACSM2B or ACSM2A

8. Butyrate Coenzyme A Ligase, EC 6.2.1.2
   AMP + PPi + undecanoyl-CoA <-> ATP + CoA + undecylic acid  (cytosol)
   Genes: ACSM3 or ACSM2B or ACSM2A

9. Long-Chain-Fatty-Acid Coenzyme A Ligase, EC 6.2.1.3
   AMP + lauroyl-CoA + PPi <-> ATP + CoA + lauric acid  (cytosol)
   Genes: ACSL4 or ACSL3 or SLC27A2 or ACSL1 or ACSL6 or ACSL5

10. Long-Chain-Fatty-Acid Coenzyme A Ligase, EC 6.2.1.3
   AMP + PPi + tridecanoyl-CoA <-> ATP + CoA + tridecylic acid  (cytosol)
   Genes: ACSL4 or ACSL3 or SLC27A2 or ACSL1 or ACSL6 or ACSL5

11. HMR_0196, EC 6.2.1.3
   AMP + myristoyl-CoA + PPi <-> ATP + CoA + myristic acid  (cytosol)
   Genes: ACSL4 or ACSL3 or SLC27A2 or ACSL1 or ACSL6 or ACSL5

12. Long-Chain-Fatty-Acid Coenzyme A Ligase, EC 6.2.1.3
   (9E)-tetradecenoic acid + ATP + CoA <-> (9E)-tetradecenoyl-CoA + AMP + PPi  (cytosol)
   Genes: ACSL4 or ACSL3 or SLC27A2 or ACSL1 or ACSL6 or ACSL5

13. Long-Chain-Fatty-Acid Coenzyme A Ligase, EC 6.2.1.3
   (7Z)-tetradecenoic acid + ATP + CoA <-> (7Z)-tetradecenoyl-CoA + AMP + PPi  (cytosol)
   Genes: ACSL4 or ACSL3 or SLC27A2 or ACSL1 or ACSL6 or ACSL5

14. Long-Chain-Fatty-Acid Coenzyme A Ligase, EC 6.2.1.3
   5-tetradecenoyl-CoA + AMP + PPi <-> ATP + CoA + physeteric acid  (cytosol)
   Genes: ACSL4 or ACSL3 or SLC27A2 or ACSL1 or ACSL6 or ACSL5

15. HMR_0213, EC 6.2.1.3
   AMP + pentadecanoyl-CoA + PPi <-> ATP + CoA + pentadecylic acid  (cytosol)
   Genes: ACSL4 or ACSL3 or SLC27A2 or ACSL1 or ACSL6 or ACSL5

16. HMR_0217, EC 6.2.1.3
   AMP + palmitoyl-CoA + PPi <-> ATP + CoA + palmitate  (cytosol)
   Genes: ACSL4 or ACSL3 or SLC27A2 or ACSL1 or ACSL6 or ACSL5

17. HMR_0226, EC 6.2.1.3
   AMP + palmitoleoyl-CoA + PPi <-> ATP + CoA + palmitolate  (cytosol)
   Genes: ACSL4 or ACSL3 or SLC27A2 or ACSL1 or ACSL6 or ACSL5

18. Long-Chain-Fatty-Acid Coenzyme A Ligase, EC 6.2.1.3
   7-hexadecenoyl-CoA + AMP + PPi <-> 7-palmitoleic acid + ATP + CoA  (cytosol)
   Genes: ACSL4 or ACSL3 or SLC27A2 or ACSL1 or ACSL6 or ACSL5

19. HMR_0237, EC 6.2.1.3
   AMP + heptadecanoyl-CoA + PPi <-> ATP + CoA + margaric acid  (cytosol)
   Genes: ACSL4 or ACSL3 or SLC27A2 or ACSL1 or ACSL6 or ACSL5

20. Long-Chain-Fatty-Acid Coenzyme A Ligase, EC 6.2.1.3
   (10Z)-heptadecenoic acid + ATP + CoA <-> (10Z)-heptadecenoyl-CoA + AMP + PPi  (cytosol)
   Genes: ACSL4 or ACSL3 or SLC27A2 or ACSL1 or ACSL6 or ACSL5

21. Long-Chain-Fatty-Acid Coenzyme A Ligase, EC 6.2.1.3
   9-heptadecenoyl-CoA + AMP + PPi <-> 9-heptadecylenic acid + ATP + CoA  (cytosol)
   Genes: ACSL4 or ACSL3 or SLC27A2 or ACSL1 or ACSL6 or ACSL5

22. HMR_0249, EC 6.2.1.3
   AMP + PPi + stearoyl-CoA <-> ATP + CoA + stearate  (cytosol)
   Genes: ACSL4 or ACOT2 or ACSL3 or SLC27A2 or ACSL1 or ACSL6 or ACSL5

23. Long-Chain-Fatty-Acid Coenzyme A Ligase, EC 6.2.1.3
   (13Z)-octadecenoic acid + ATP + CoA <-> (13Z)-octadecenoyl-CoA + AMP + PPi  (cytosol)
   Genes: ACSL4 or ACSL3 or SLC27A2 or ACSL1 or ACSL6 or ACSL5

24. Long-Chain-Fatty-Acid Coenzyme A Ligase, EC 6.2.1.3
   (13Z)-octadecenoyl-CoA + AMP + PPi <-> (7Z)-octadecenoic acid + ATP + CoA  (cytosol)
   Genes: ACSL4 or ACSL3 or SLC27A2 or ACSL1 or ACSL6 or ACSL5

25. HMR_0259, EC 6.2.1.3
   AMP + cis-vaccenoyl-CoA + PPi <-> ATP + cis-vaccenic acid + CoA  (cytosol)
   Genes: ACSL4 or ACSL3 or SLC27A2 or ACSL1 or ACSL6 or ACSL5

26. HMR_0263, EC 6.2.1.3
   ATP + CoA + oleate -> AMP + oleoyl-CoA + PPi  (cytosol)
   Genes: ACSL4 or ACSL3 or SLC27A2 or ACSL1 or ACSL6 or ACSL5

27. Long-Chain-Fatty-Acid Coenzyme A Ligase, EC 6.2.1.3
   (9E)-octadecenoyl-CoA + AMP + PPi <-> ATP + CoA + elaidate  (cytosol)
   Genes: ACSL4 or ACSL3 or SLC27A2 or ACSL1 or ACSL6 or ACSL5

28. HMR_0275, EC 6.2.1.3
   (6Z,9Z)-octadecadienoic acid + ATP + CoA <-> (6Z,9Z)-octadecadienoyl-CoA + AMP + PPi  (cytosol)
   Genes: ACSL4 or ACSL3 or SLC27A2 or ACSL1 or ACSL6 or ACSL5

29. Long-Chain-Fatty-Acid Coenzyme A Ligase, EC 6.2.1.3
   AMP + nonadecanoyl-CoA + PPi <-> ATP + CoA + nonadecylic acid  (cytosol)
   Genes: ACSL4 or ACSL3 or SLC27A2 or ACSL1 or ACSL6 or ACSL5

30. HMR_0283, EC 6.2.1.3
   AMP + eicosanoyl-CoA + PPi <-> ATP + CoA + eicosanoate  (cytosol)
   Genes: ACSL4 or ACSL3 or SLC27A2 or ACSL1 or ACSL6 or ACSL5

31. Long-Chain-Fatty-Acid Coenzyme A Ligase, EC 6.2.1.3
   (13Z)-eicosenoic acid + ATP + CoA <-> (13Z)-eicosenoyl-CoA + AMP + PPi  (cytosol)
   Genes: ACSL4 or ACSL3 or SLC27A2 or ACSL1 or ACSL6 or ACSL5

32. Long-Chain-Fatty-Acid Coenzyme A Ligase, EC 6.2.1.3
   (11Z)-eicosenoyl-CoA + AMP + PPi <-> ATP + cis-gondoic acid + CoA  (cytosol)
   Genes: ACSL4 or ACSL3 or SLC27A2 or ACSL1 or ACSL6 or ACSL5

33. Long-Chain-Fatty-Acid Coenzyme A Ligase, EC 6.2.1.3
   9-eicosenoic acid + ATP + CoA <-> 9-eicosenoyl-CoA + AMP + PPi  (cytosol)
   Genes: ACSL4 or ACSL3 or SLC27A2 or ACSL1 or ACSL6 or ACSL5

34. Long-Chain-Fatty-Acid Coenzyme A Ligase, EC 6.2.1.3
   (8Z,11Z)-eicosadienoyl-CoA + AMP + PPi <-> 8,11-eicosadienoic acid + ATP + CoA  (cytosol)
   Genes: ACSL4 or ACSL3 or SLC27A2 or ACSL1 or ACSL6 or ACSL5

35. Long-Chain-Fatty-Acid Coenzyme A Ligase, EC 6.2.1.3
   (5Z,8Z,11Z)-eicosatrienoyl-CoA + AMP + PPi <-> ATP + CoA + mead acid  (cytosol)
   Genes: ACSL4 or ACSL3 or SLC27A2 or ACSL1 or ACSL6 or ACSL5

36. Long-Chain-Fatty-Acid Coenzyme A Ligase, EC 6.2.1.3
   AMP + heneicosanoyl-CoA + PPi <-> ATP + CoA + henicosanoic acid  (cytosol)
   Genes: ACSL4 or ACSL3 or SLC27A2 or ACSL1 or ACSL6 or ACSL5

37. HMR_0313, EC 6.2.1.3
   AMP + docosanoyl-CoA + PPi <-> ATP + behenic acid + CoA  (cytosol)
   Genes: ACSL4 or ACSL3 or SLC27A2 or ACSL1 or ACSL6 or ACSL5

38. Long-Chain-Fatty-Acid Coenzyme A Ligase, EC 6.2.1.3
   (13Z)-docosenoyl-CoA + AMP + PPi <-> ATP + cis-erucic acid + CoA  (cytosol)
   Genes: ACSL4 or ACSL3 or SLC27A2 or ACSL1 or ACSL6 or ACSL5

39. Long-Chain-Fatty-Acid Coenzyme A Ligase, EC 6.2.1.3
   (11Z)-docosenoyl-CoA + AMP + PPi <-> ATP + cis-cetoleic acid + CoA  (cytosol)
   Genes: ACSL4 or ACSL3 or SLC27A2 or ACSL1 or ACSL6 or ACSL5

40. Long-Chain-Fatty-Acid Coenzyme A Ligase, EC 6.2.1.3
   AMP + PPi + tricosanoyl-CoA <-> ATP + CoA + tricosanoic acid  (cytosol)
   Genes: ACSL4 or ACSL3 or SLC27A2 or ACSL1 or ACSL6 or ACSL5

41. HMR_0331, EC 6.2.1.3
   AMP + PPi + tetracosanoyl-CoA <-> ATP + CoA + lignocerate  (cytosol)
   Genes: ACSL4 or ACSL3 or SLC27A2 or ACSL1 or ACSL6 or ACSL5

42. HMR_0337, EC 6.2.1.3
   (15Z)-tetracosenoyl-CoA + AMP + PPi <-> ATP + CoA + nervonic acid  (cytosol)
   Genes: ACSL4 or ACSL3 or SLC27A2 or ACSL1 or ACSL6 or ACSL5

43. HMR_0341, EC 6.2.1.3
   AMP + hexacosanoyl-CoA + PPi <-> ATP + cerotic acid + CoA  (cytosol)
   Genes: ACSL4 or ACSL3 or SLC27A2 or ACSL1 or ACSL6 or ACSL5

44. Long-Chain-Fatty-Acid Coenzyme A Ligase, EC 6.2.1.3
   AMP + hexacosenoyl-CoA + PPi <-> ATP + CoA + ximenic acid  (cytosol)
   Genes: ACSL4 or ACSL3 or SLC27A2 or ACSL1 or ACSL6 or ACSL5

45. HMR_0349, EC 6.2.1.3
   AMP + linolenoyl-CoA + PPi <-> ATP + CoA + linolenate  (cytosol)
   Genes: ACSL4 or ACSL3 or SLC27A2 or ACSL1 or ACSL6 or ACSL5

46. HMR_0353, EC 6.2.1.3
   (6Z,9Z,12Z,15Z)-octadecatetraenoyl-CoA + AMP + PPi <-> ATP + CoA + stearidonic acid  (cytosol)
   Genes: ACSL4 or ACSL3 or SLC27A2 or ACSL1 or ACSL6 or ACSL5

47. HMR_0357, EC 6.2.1.3
   (8Z,11Z,14Z,17Z)-eicosatetraenoyl-CoA + AMP + PPi <-> ATP + CoA + omega-3-arachidonic acid  (cytosol)
   Genes: ACSL4 or ACSL3 or SLC27A2 or ACSL1 or ACSL6 or ACSL5

48. HMR_0361, EC 6.2.1.3
   (5Z,8Z,11Z,14Z,17Z)-eicosapentaenoyl-CoA + AMP + PPi <-> ATP + CoA + EPA  (cytosol)
   Genes: ACSL4 or ACSL3 or SLC27A2 or ACSL1 or ACSL6 or ACSL5

49. HMR_0365, EC 6.2.1.3
   (7Z,10Z,13Z,16Z,19Z)-docosapentaenoyl-CoA + AMP + PPi <-> ATP + CoA + DPA  (cytosol)
   Genes: ACSL4 or ACSL3 or SLC27A2 or ACSL1 or ACSL6 or ACSL5

50. HMR_0369, EC 6.2.1.3
   (9Z,12Z,15Z,18Z,21Z)-TPA + ATP + CoA <-> (9Z,12Z,15Z,18Z,21Z)-tetracosapentaenoyl-CoA + AMP + PPi  (cytosol)
   Genes: ACSL4 or ACSL3 or SLC27A2 or ACSL1 or ACSL6 or ACSL5

51. HMR_0373, EC 6.2.1.3
   (6Z,9Z,12Z,15Z,18Z,21Z)-THA + ATP + CoA <-> (6Z,9Z,12Z,15Z,18Z,21Z)-tetracosahexaenoyl-CoA + AMP + PPi  (cytosol)
   Genes: ACSL4 or ACSL3 or SLC27A2 or ACSL1 or ACSL6 or ACSL5

52. HMR_0377, EC 6.2.1.3
   (4Z,7Z,10Z,13Z,16Z,19Z)-docosahexaenoyl-CoA + AMP + PPi <-> ATP + CoA + DHA  (cytosol)
   Genes: ACSL4 or ACSL3 or SLC27A2 or ACSL1 or ACSL6 or ACSL5

53. Long-Chain-Fatty-Acid Coenzyme A Ligase, EC 6.2.1.3
   (11Z,14Z,17Z)-eicosatrienoic acid + ATP + CoA <-> (11Z,14Z,17Z)-eicosatrienoyl-CoA + AMP + PPi  (cytosol)
   Genes: ACSL4 or ACSL3 or SLC27A2 or ACSL1 or ACSL6 or ACSL5

54. Long-Chain-Fatty-Acid Coenzyme A Ligase, EC 6.2.1.3
   13,16,19-docosatrienoic acid + ATP + CoA <-> 13,16,19-docosatrienoyl-CoA + AMP + PPi  (cytosol)
   Genes: ACSL4 or ACSL3 or SLC27A2 or ACSL1 or ACSL6 or ACSL5

55. Long-Chain-Fatty-Acid Coenzyme A Ligase, EC 6.2.1.3
   10,13,16,19-docosatetraenoic acid + ATP + CoA <-> 10,13,16,19-docosatetraenoyl-CoA + AMP + PPi  (cytosol)
   Genes: ACSL4 or ACSL3 or SLC27A2 or ACSL1 or ACSL6 or ACSL5

56. Long-Chain-Fatty-Acid Coenzyme A Ligase, EC 6.2.1.3
   12,15,18,21-tetracosatetraenoic acid + ATP + CoA <-> 12,15,18,21-tetracosatetraenoyl-CoA + AMP + PPi  (cytosol)
   Genes: ACSL4 or ACSL3 or SLC27A2 or ACSL1 or ACSL6 or ACSL5

57. HMR_0397, EC 6.2.1.3
   AMP + linoleoyl-CoA + PPi <-> ATP + CoA + linoleate  (cytosol)
   Genes: ACSL4 or ACSL3 or SLC27A2 or ACSL1 or ACSL6 or ACSL5

58. HMR_0401, EC 6.2.1.3
   AMP + gamma-linolenoyl-CoA + PPi <-> ATP + CoA + gamma-linolenate  (cytosol)
   Genes: ACSL4 or ACSL3 or SLC27A2 or ACSL1 or ACSL6 or ACSL5

59. HMR_0405, EC 6.2.1.3
   AMP + dihomo-gamma-linolenoyl-CoA + PPi <-> ATP + CoA + dihomo-gamma-linolenate  (cytosol)
   Genes: ACSL4 or ACSL3 or SLC27A2 or ACSL1 or ACSL6 or ACSL5

60. HMR_0409, EC 6.2.1.3
   AMP + arachidonyl-CoA + PPi <-> arachidonate + ATP + CoA  (cytosol)
   Genes: ACSL4 or ACSL3 or SLC27A2 or ACSL1 or ACSL6 or ACSL5

61. HMR_0413, EC 6.2.1.3
   (7Z,10Z,13Z,16Z)-docosatetraenoyl-CoA + AMP + PPi <-> adrenic acid + ATP + CoA  (cytosol)
   Genes: ACSL4 or ACSL3 or SLC27A2 or ACSL1 or ACSL6 or ACSL5

62. HMR_0417, EC 6.2.1.3
   (9Z,12Z,15Z,18Z)-TTA + ATP + CoA <-> (9Z,12Z,15Z,18Z)-tetracosatetraenoyl-CoA + AMP + PPi  (cytosol)
   Genes: ACSL4 or ACSL3 or SLC27A2 or ACSL1 or ACSL6 or ACSL5

63. HMR_0421, EC 6.2.1.3
   (6Z,9Z,12Z,15Z,18Z)-TPA + ATP + CoA <-> (6Z,9Z,12Z,15Z,18Z)-tetracosapentaenoyl-CoA + AMP + PPi  (cytosol)
   Genes: ACSL4 or ACSL3 or SLC27A2 or ACSL1 or ACSL6 or ACSL5

64. HMR_0425, EC 6.2.1.3
   (4Z,7Z,10Z,13Z,16Z)-DPA + ATP + CoA <-> (4Z,7Z,10Z,13Z,16Z)-docosapentaenoyl-CoA + AMP + PPi  (cytosol)
   Genes: ACSL4 or ACSL3 or SLC27A2 or ACSL1 or ACSL6 or ACSL5

65. Long-Chain-Fatty-Acid Coenzyme A Ligase, EC 6.2.1.3
   (11Z,14Z)-eicosadienoic acid + ATP + CoA <-> (11Z,14Z)-eicosadienoyl-CoA + AMP + PPi  (cytosol)
   Genes: ACSL4 or ACSL3 or SLC27A2 or ACSL1 or ACSL6 or ACSL5

66. Long-Chain-Fatty-Acid Coenzyme A Ligase, EC 6.2.1.3
   (13Z,16Z)-docosadienoic acid + ATP + CoA <-> (13Z,16Z)-docosadienoyl-CoA + AMP + PPi  (cytosol)
   Genes: ACSL4 or ACSL3 or SLC27A2 or ACSL1 or ACSL6 or ACSL5

67. Long-Chain-Fatty-Acid Coenzyme A Ligase, EC 6.2.1.3
   10,13,16-docosatrienoyl-CoA + AMP + PPi <-> 10,13,16-docosatriynoic acid + ATP + CoA  (cytosol)
   Genes: ACSL4 or ACSL3 or SLC27A2 or ACSL1 or ACSL6 or ACSL5

Genes: ACSM3, ACSM2B, ACSM2A, ACSL4, ACSL3, SLC27A2, ACSL1, ACSL6, ACSL5, ACOT2